# Flagellar assembly - Mariniblastus fucicola
KEGG pathway mff02040
Organism: Mariniblastus fucicola (Prokaryotes > Bacteria > Planctomycetota > Mariniblastus)
The steps and any description are KEGG's general ones. This genome's genes are matched to them by orthology.
Class: Cellular Processes > Cell motility

Genes
- MFFC18_32710: flagellar hook-basal body protein FliE [K02408]
- fliF (MFFC18_32700): Flagellar M-ring protein [K02409]
- MFFC18_45110: flagellar MS-ring protein [K02409]
- fliG_2 (MFFC18_32690): Flagellar motor switch protein FliG [K02410]
- fliG_1 (MFFC18_31060): Flagellar motor switch protein FliG [K02410]
- yscN (MFFC18_32670): putative ATP synthase YscN [K02412; EC 7.4.2.8]
- MFFC18_32860: flagellar basal body-associated protein FliL [K02415]
- fliM (MFFC18_32870): Flagellar motor switch protein FliM [K02416]
- fliN (MFFC18_32880): Flagellar motor switch protein FliN [K02417]
- MFFC18_40940: hypothetical protein [K02418]
- fliP_1 (MFFC18_32900): Flagellar biosynthetic protein FliP precursor [K02419]
- fliP_2 (MFFC18_40950): Flagellar biosynthetic protein FliP precursor [K02419]
- fliQ_1 (MFFC18_32640): Flagellar biosynthetic protein FliQ [K02420]
- MFFC18_40970: flagellar biosynthesis protein FliR [K02421]
- MFFC18_32630: flagellar biosynthesis protein FliR [K02421]
- flhA_2 (MFFC18_32910): Flagellar biosynthesis protein FlhA [K02400]
- flhA_1 (MFFC18_31800): Flagellar biosynthesis protein FlhA [K02400]
- flhB_2 (MFFC18_40980): Flagellar biosynthetic protein FlhB [K02401]
- flhB_1 (MFFC18_32620): Flagellar biosynthetic protein FlhB [K02401]
- MFFC18_32830: flagellar basal body P-ring biosynthesis protein FlgA [K02386]
- flgB (MFFC18_32730): Flagellar basal body rod protein FlgB [K02387]
- flgC (MFFC18_32720): Flagellar basal-body rod protein FlgC [K02388]
- flgD (MFFC18_32590): Basal-body rod modification protein FlgD [K02389]
- flgE (MFFC18_32600): Flagellar hook protein FlgE [K02390]
- flgF (MFFC18_32850): Flagellar basal-body rod protein FlgF [K02391]
- flgG (MFFC18_32840): Flagellar basal-body rod protein FlgG [K02392]
- flgH (MFFC18_32820): Flagellar L-ring protein precursor [K02393]
- flgI (MFFC18_32810): Flagellar P-ring protein precursor [K02394]
- flgJ (MFFC18_32800): Peptidoglycan hydrolase FlgJ [K02395]
- flgK (MFFC18_32780): Flagellar hook-associated protein 1 [K02396]
- flgL (MFFC18_32770): Flagellar hook-associated protein 3 [K02397]
- fliC (MFFC18_32520): B-type flagellin [K02406]
- fliD (MFFC18_32510): Flagellar hook-associated protein 2 [K02407]
- MFFC18_32500: hypothetical protein [K02422]
- pomA (MFFC18_32740): Chemotaxis protein PomA [K02556]
- MFFC18_32750: flagellar motor protein MotB [K02557]
- rpoD (MFFC18_16090): RNA polymerase sigma factor RpoD [K03086]
- sigA_1 (MFFC18_17690): RNA polymerase sigma factor SigA [K03086]
- sigA_2 (MFFC18_45410): RNA polymerase sigma factor SigA [K03086]
- hrdB (MFFC18_39120): RNA polymerase principal sigma factor HrdB [K03086]
- rpoN (MFFC18_08170): RNA polymerase sigma-54 factor [K03092]
- sigD_3 (MFFC18_32930): RNA polymerase sigma-D factor [K02405]
- fliA (MFFC18_31820): RNA polymerase sigma factor FliA [K02405]
